Organism: Rattus norvegicus (translated from human by orthology)

Regulation collected from pathway and interaction resources:
- Ifng (Interferon gamma) activates [this gene product] [BioGRID, CellCall, CellTalkDB, Cui2007, DIP, DLRP, Fantom5, Guide2Pharma, HINT, HPMR, HPRD, InnateDB, IntAct, KEGG, KEGG-MEDICUS, Lit-BM-17, Macrophage, Ramilowski2015, Reactome, SIGNOR, SPIKE, STRING, UniProt, Wang, Wojtowicz2020, connectomeDB2020, iTALK, scConnect; PMID 10811850, 10986460, 11250200, 12165521, 10860730, 7617032, 30814731, 33961781, 7673114, 12438563, 23898330, 16110316, 17145710, 12915721, 1396683, 15143187, 15530433, 16237089, 16467876, 18591661, 18988627, 20304997, 23331499, 29145629, 7510216, 7514165, 7615558, 8550631, 8631301, 9111318]
- A0A8I6AM23 activates [this gene product] [HINT, HPRD, InnateDB, KEGG, Li2012, Macrophage, PhosphoPoint, PhosphoSite, REACH, SIGNOR, Sparser, Wang, iPTMnet, phosphoELM; PMID 12133952, 33961781, 8156998, 7615558, 7796299, 8232552, 8550631, 8649432, 19041276]
- A0A8I6GI01 inhibits [this gene product] [HPRD, NCI-PID, Wang; PMID 10022928, 12438563, 7514165, 7777519, 8156998, 8232552]
- A6K4I9 activates (majority of sources) or inhibits [this gene product] [HPRD, SIGNOR, SignaLink3, Wang; PMID 15522878, 18708154, 18988627, 23331499]
- Jak2 (Tyrosine-protein kinase JAK2) activates [this gene product] [Cui2007, HPRD, PhosphoPoint, PhosphoSite, SIGNOR, Wang; PMID 11438544, 7499845, 8156998, 23898330]
- A6JLF6 activates [this gene product] [SignaLink3; PMID 18929502, 23331499]
- A0A8I6GJX8 acts on [this gene product] [Cellinker, Wojtowicz2020; PMID 32822567]
- A6HL40 inhibits [this gene product] [Macrophage, Wang; PMID 14525967]
- A6JAJ1 acts on [this gene product] [Cellinker, Wojtowicz2020; PMID 32822567]
- A6KS11 acts on [this gene product] [Cellinker, Wojtowicz2020; PMID 32822567]
- Cd93 (Complement component C1q receptor) acts on [this gene product] [CellPhoneDB, ICELLNET; PMID 35922511]
- ENSRNOG00000062907 acts on [this gene product] [Cellinker, Wojtowicz2020; PMID 32822567]
- Gsk3b activates [this gene product] [SIGNOR; PMID 28883123]
- Pirb acts on [this gene product] [Cellinker, Wojtowicz2020; PMID 32822567]
- Siglech acts on [this gene product] [Cellinker, Wojtowicz2020; PMID 32822567]
- Signalling regulators without a cited paper, each activates [this gene product]: A0A8I5ZN08, A0A8I6A4N8, A0A8I6AEQ7, A0A8I6ANZ6, A6KRA3, Ifna1, Ifna4l1, Ifnb1, LOC120103158, LOC120103159, LOC120103164 [Wang]
- Signalling regulators without a cited paper, each inhibits [this gene product]: A0A8I6A963, A6H9E6, Cbl, Cblb, Cblc, Ptpn6, Socs2 [Wang]
- Sp1 (Transcription factor Sp1) induces transcription of [this gene product] [ExTRI, RegNetwork, TRED, TRRUST, DoRothEA confidence A; PMID 11477089, 17339358]
- Egr1 represses transcription of [this gene product] [ExTRI, NTNU.Curated, PAZAR, DoRothEA confidence D; PMID 23935197]
- Gli2 represses transcription of [this gene product] [JASPAR, TFactS, DoRothEA confidence A; PMID 14691458]
- Irf2 represses transcription of [this gene product] [ExTRI, TRRUST, DoRothEA confidence D; PMID 18281489]
- Binding partners, no direction known: A6JLG1 [HINT, HPRD, InnateDB, Macrophage, Wang; PMID 12438563, 16467876, 30814731, 7673114, 1531478, 2532365, 2971451, 8124716, 8124717, 9208871]; [this gene product] [HINT, HPRD; PMID 10986460]; Rusf1 [HuRI, IntAct; PMID 32296183]

Target: A6JPB2
Identifier: A6JPB2